Organism: Marchantia polymorpha
Source: MapMan bin assignment (MapMan store resource 538)

Genes assigned to this bin (2):
- mapoly0009s0101
- mapoly0080s0087

MapMan bin: Protein biosynthesis > organelle machinery > translation elongation > elongation factor (EF-P)
Identifier: 17.6.4.4
Parent bin: Protein biosynthesis > organelle machinery > translation elongation
